Aerococcus urinae UMB3440
=========================

Carbohydrate-active enzymes of this genome, by CAZy family (locus or protein name [GenBank protein]).
Taxonomy ID: 1376
Lineage: cellular organisms; Bacteria; Bacillati; Bacillota; Bacilli; Lactobacillales; Aerococcaceae; Aerococcus
Glycoside Hydrolases (GH) in 14 proteins; GlycosylTransferases (GT) in 26 proteins; Carbohydrate Esterases (CE) in 3 proteins; Carbohydrate-Binding Modules (CBM) in 10 proteins

GH1 (1): DBT49_0008760 [WMF96093.1]
GH2 (1): DBT49_0001350 (UidA) [WMF94728.1]
GH13 (3): DBT49_0008430 [WMF96029.1]; DBT49_0005565 [WMF95509.1]; DBT49_0006785 [WMF95741.1]
GH23 (1): DBT49_0003685 [WMF95177.1]
GH32 (1): DBT49_0007140 [WMF95808.1]
GH73 (2): DBT49_0000465 [WMF94560.1]; DBT49_0002045 [WMF94861.1]
GH73+CBM50+CBM50+CBM50+CBM50+CBM50 (1): DBT49_0003080 [WMF95059.1]
GH77 (1): DBT49_0006965 (MalQ) [WMF95775.1]
GH170 (1): DBT49_0008755 [WMF96092.1]
GT2 (8): DBT49_0002270 [WMF94905.1]; DBT49_0000220 [WMF94521.1]; DBT49_0006530 [WMF95691.1]; DBT49_0007930 [WMF95947.1]; DBT49_0002255 [WMF94903.1]; DBT49_0002250 [WMF94902.1]; DBT49_0006120 [WMF95612.1]; DBT49_0002260 [WMF94904.1]
GT4 (4): DBT49_0003315 [WMF95105.1]; DBT49_0000985 [WMF94657.1]; DBT49_0006575 (GtfA) [WMF95700.1]; DBT49_0009435 [WMF96221.1]
GT5 (1): DBT49_0004735 (GlgA) [WMF95347.1]
GT8 (2): DBT49_0006570 (GtfB) [WMF95699.1]; DBT49_0007085 [WMF95797.1]
GT28 (1): DBT49_0003425 (MurG) [WMF95127.1]
GT35 (1): DBT49_0001240 [WMF94707.1]
GT51 (3): DBT49_0007110 [WMF95802.1]; DBT49_0006845 [WMF95752.1]; DBT49_0004565 [WMF95316.1]
GT111 (1): DBT49_0006125 [WMF95613.1]
GT113+GT8 (1): DBT49_0006565 (fragment) [WMF95698.1]
GT119 (2): DBT49_0005975 [WMF95584.1]; DBT49_0002610 [WMF94972.1]
GTnc (1): DBT49_0002235 [WMF94899.1]
CE4 (2): DBT49_0002275 [WMF94906.1]; DBT49_0002225 [WMF94897.1]
CE9 (1): DBT49_0006735 (NagA) [WMF95731.1]
CBM12 (1): DBT49_0002025 [WMF94857.1]
CBM48+GH13 (2): DBT49_0004720 (GlgB) [WMF95344.1]; DBT49_0007360 (PulA) [WMF95837.1]
CBM50 (3): DBT49_0004000 [WMF95236.1]; DBT49_0007410 [WMF95847.1]; DBT49_0000345 [WMF94537.1]
CBM50+CBM50 (1): DBT49_0001670 [WMF94789.1]
CBM50+CBM50+CBM50 (1): DBT49_0000935 [WMF94647.1]
CBM50+CBM50+CBM50+CBM50 (1): DBT49_0009450 [WMF96224.1]